FMN biosynthesis in Simiduia agarivorans SA1 = DSM 21679

Class: Cofactor biosynthesis. Proteins placed by automatic annotation (unreviewed entries).

Sub-pathway: FMN from riboflavin (ATP route)
Step 1 of 1: riboflavin kinase (EC 2.7.1.26); FAD synthase (EC 2.7.7.2). Genes: M5M_08685 (K4KIS1)
  riboflavin + ATP = FMN + ADP + H(+) [RHEA:14357]
  FMN + ATP + H(+) = FAD + diphosphate [RHEA:17237]
